Reactions with no subsystem in Candidatus Kinetoplastibacterium blastocrithidii ex Strigomonas culicis
Subsystem of EMBL GEMs Candidatus Kinetoplastibacterium blastocrithidii ex Strigomonas culicis, a genome-scale metabolic model of Candidatus Kinetoplastibacterium blastocrithidii ex Strigomonas culicis. It holds 2 reactions.

1. 3-ketoacyl-CoA thiolase (KAT5), EC 2.3.1.9
   3-Oxododecanoyl-CoA + CoA -> Acetyl-CoA + Decanoyl-CoA (n-C10:0CoA)  (cytosol)

2. Biomass reaction (Growth)
   0.000215957 10-Formyltetrahydrofolate + 0.497466 L-Alanine + 0.000215957 S-Adenosyl-L-methionine + 0.286451 L-Arginine + 0.233442 L-Asparagine + 0.233442 L-Aspartate + 52.4155 ATP + 0.00504062 Calcium + 0.00504062 Chloride + 0.000557809 CoA + 9.68419e-05 Co2+ + 0.129292 CTP + 0.000686609 Cu2+ + 0.0886878 L-Cysteine + 0.0253397 DATP + 0.0261638 DCTP + 0.0261638 DGTP + 0.0253397 DTTP + 0.000215957 FAD + 0.00650293 Fe2+ + 0.00756142 Fe3+ + 0.254849 L-Glutamine + 0.254849 L-Glutamate + 0.59329 Glycine + 0.208303 GTP + 47.0666 H2O + 0.0917461 L-Histidine + 0.281354 L-Isoleucine + 0.189029 Potassium + 0.436303 L-Leucine + 0.332324 L-Lysine + 0.148832 L-Methionine + 0.00840103 Magnesium + 0.000215957 5,10-Methylenetetrahydrofolate + 0.000669178 Mn2+ + 9.68419e-05 Menaquinol 8 + 0.00177318 NAD+ + 0.000432883 NADP+ + 0.179414 L-Phenylalanine + 0.214074 L-Proline + 0.000215957 Pyridoxal 5'-phosphate + 0.000215957 Riboflavin + 0.208977 L-Serine + 0.004201 Sulfate + 0.000215957 5,6,7,8-Tetrahydrofolate + 0.000215957 Thiamine diphosphate + 0.245675 L-Threonine + 0.0550478 L-Tryptophan + 0.133541 L-Tyrosine + 0.0968419 Undecaprenyl-diphospho-N-acetylmuramoyl-(N-acetylglucosamine)-L-ala-D-glu-meso-2,6-diaminopimeloyl-D-ala-D-ala + 0.139553 UTP + 0.409798 L-Valine + 0.000330231 Zinc -> 52.2462 ADP + 52.2462 H+ + 52.242 Phosphate + 0.749462 Diphosphate  (cytosol)